Teichoic acid biosynthesis - Acidovorax temperans
KEGG pathway atem00552
Organism: Acidovorax temperans (Prokaryotes > Bacteria > Betaproteobacteria > Acidovorax)
The steps and any description are KEGG's general ones. This genome's genes are matched to them by orthology.
Class: Metabolism > Glycan biosynthesis and metabolism

## Reactions
- di-trans,poly-cis-Undecaprenyl diphosphate => di-trans,poly-cis-Undecaprenyl phosphate. di-trans,poly-cis-Undecaprenyl diphosphate + H2O <=> di-trans,poly-cis-Undecaprenyl phosphate + Orthophosphate (R05627, EC 3.6.1.27). Catalysed by undecaprenyl-diphosphatase: PQV96_12905.
